Multi-process regulation > calcium-dependent signalling > CBL-CIPK calcium sensor and kinase complex > calcium sensor (CBL)
Lupinus albus, MapMan bin assignment (PLAZA 5.0)

Identifier: 27.7.6.1
Parent bin: Multi-process regulation > calcium-dependent signalling > CBL-CIPK calcium sensor and kinase complex

Genes assigned to this bin (17):
Lalb_Chr01g0013391, Lalb_Chr04g0247771, Lalb_Chr05g0220881, Lalb_Chr05g0224041, Lalb_Chr09g0324101, Lalb_Chr09g0329761, Lalb_Chr09g0332311, Lalb_Chr09g0332321, Lalb_Chr10g0100551, Lalb_Chr10g0100561, Lalb_Chr10g0107521, Lalb_Chr11g0066851, Lalb_Chr12g0195921, Lalb_Chr13g0304401, Lalb_Chr17g0349011, Lalb_Chr23g0271591, Lalb_Chr24g0399631
